Thiamine biosynthesis in Silvimonas soli 17-6

Genome GCF_030035605.1 (Betaproteobacteria); 7 of 11 orthologous groups present.

- ThiC, 4-amino-2-methyl-5-hydroxymethylpyrimidine (HMP) synthase ThiC (COG0422; EC 4.1.99.17): N7220_RS08625 (WP_283151043.1, 638 aa)
  5-amino-1-(5-phospho-beta-D-ribosyl)imidazole + S-adenosyl-L-methionine = 4-amino-2-methyl-5-(phosphooxymethyl)pyrimidine + CO + 5'-deoxyadenosine + formate + L-methionine + 3 H(+)
- ThiD, Hydroxymethylpyrimidine/phosphomethylpyrimidine kinase (COG0351; EC 2.7.1.49;EC 2.7.4.7): N7220_RS02940 (WP_283149988.1, 269 aa), N7220_RS10260 (WP_283151358.1, 281 aa)
  4-amino-5-hydroxymethyl-2-methylpyrimidine + ATP = 4-amino-2-methyl-5-(phosphooxymethyl)pyrimidine + ADP + H(+); 4-amino-2-methyl-5-(phosphooxymethyl)pyrimidine + ATP = 4-amino-2-methyl-5-(diphosphooxymethyl)pyrimidine + ADP
- ThiS, Sulfur carrier protein ThiS (COG2104): N7220_RS07380 (WP_283150814.1, 67 aa)
- ThiE, Thiamine monophosphate synthase (COG0352; EC 2.5.1.3): N7220_RS02935 (WP_283149987.1, 212 aa), N7220_RS14735 (WP_283148277.1, 316 aa)
  (1) 2-[(2R,5Z)-2-carboxy-4-methylthiazol-5(2H)-ylidene]ethyl phosphate + 4-amino-2-methyl-5-(diphosphooxymethyl)pyrimidine + 2 H(+) = thiamine phosphate + CO2 + diphosphate. (2) 2-(2-carboxy-4-methylthiazol-5-yl)ethyl phosphate + 4-amino-2-methyl-5-(diphosphooxymethyl)pyrimidine + 2 H(+) = thiamine phosphate + CO2 + diphosphate. (3) 4-methyl-5-(2-phosphooxyethyl)-thiazole + 4-amino-2-methyl-5-(diphosphooxymethyl)pyrimidine + H(+) = thiamine phosphate + diphosphate
- ThiG, Thiazole synthase ThiGH, ThiG subunit (COG2022; EC 2.8.1.10): N7220_RS07375 (WP_283150813.1, 262 aa)
  [ThiS sulfur-carrier protein]-C-terminal-Gly-aminoethanethioate + 2-iminoacetate + 1-deoxy-D-xylulose 5-phosphate = [ThiS sulfur-carrier protein]-C-terminal Gly-Gly + 2-[(2R,5Z)-2-carboxy-4-methylthiazol-5(2H)-ylidene]ethyl phosphate + 2 H2O + H(+)
- ThiL, Thiamine monophosphate kinase (COG0611; EC 2.7.4.16): N7220_RS02615 (WP_283149924.1, 324 aa)
  thiamine phosphate + ATP = thiamine diphosphate + ADP
- ThiM, Hydroxyethylthiazole kinase (COG2145; EC 2.7.1.50): N7220_RS02930 (WP_283149986.1, 269 aa)
  5-(2-hydroxyethyl)-4-methylthiazole + ATP = 4-methyl-5-(2-phosphooxyethyl)-thiazole + ADP + H(+)
Not found in this genome: ThiI (COG0301), ThiH (COG1060), ThiN (COG1564), ThiR (COG1992)
